Starch and sucrose metabolism in Dysgonomonas mossii DSM 22836
Subsystem of AGORA2 Dysgonomonas mossii DSM 22836, a genome-scale metabolic model of Dysgonomonas mossii DSM 22836, version 2.01. It holds 13 reactions and 15 genes.

1. Amylomaltase (maltotriose), EC 2.4.1.25
   Maltose + maltotriose → D-glucose + Maltotetraose  (cytosol)
   Genes: HMPREF9456_RS05315

2. beta-glucosidase (methyl-alpha-D-glucoside), EC 3.2.1.21
   H2O + alpha-Methyl-D-glucoside ⇌ D-glucose + methanol  (cytosol)
   Genes: HMPREF9456_RS05735 or HMPREF9456_RS01625 or HMPREF9456_RS08730 or HMPREF9456_RS05475 or HMPREF9456_RS05460 or HMPREF9456_RS07420 or HMPREF9456_RS15260 or HMPREF9456_RS15675

3. beta-glucosidase, EC 3.2.1.21
   H2O + beta-Methylglucoside ⇌ D-glucose + methanol  (cytosol)
   Genes: HMPREF9456_RS05735 or HMPREF9456_RS01625 or HMPREF9456_RS08730 or HMPREF9456_RS05475 or HMPREF9456_RS07420 or HMPREF9456_RS05460 or HMPREF9456_RS15260 or HMPREF9456_RS15675

4. Amylomaltase (maltotetraose), EC 2.4.1.25
   Maltose + Maltotetraose → D-glucose + maltopentaose  (cytosol)
   Genes: HMPREF9456_RS05315

5. Amylomaltase (maltopentaose), EC 2.4.1.25
   Maltose + maltopentaose → D-glucose + Maltohexaose  (cytosol)
   Genes: HMPREF9456_RS05315

6. Amylomaltase (maltohexaose), EC 2.4.1.25
   Maltose + Maltohexaose → D-glucose + maltoheptaose  (cytosol)
   Genes: HMPREF9456_RS05315

7. 1,4-beta-D-Glucan glucohydrolase, EC 3.2.1.21
   cellobiose + H2O → 2 D-glucose  (cytosol)
   Genes: HMPREF9456_RS05460 or HMPREF9456_RS07420 or HMPREF9456_RS05475 or HMPREF9456_RS08730 or HMPREF9456_RS05735 or HMPREF9456_RS01625 or HMPREF9456_RS15675 or HMPREF9456_RS15260

8. glycogen phosphorylase
   Glycogen + phosphate → D-Glucose 1-phosphate  (cytosol)
   Genes: glgP [HMPREF9456_RS04035]

9. Alpha-Glucosidase, EC 3.2.1.20
   H2O + Maltose → 2 D-glucose  (cytosol)
   Genes: HMPREF9456_RS12290 or HMPREF9456_RS12695

10. maltose O-acetyltransferase, EC 2.3.1.79
   Acetyl-CoA + Maltose ⇌ Acetyl-maltose + CoA  (cytosol)
   Genes: HMPREF9456_RS00885

11. alpha,alpha-trehalose-phosphate synthase (UDP-forming), EC 2.4.1.15
   D-Glucose 6-phosphate + UDPglucose → H+ + alpha,alpha-Trehalose 6-phosphate + UDP  (cytosol)
   Genes: HMPREF9456_RS11000

12. trehalose-phosphatase, EC 3.1.3.12
   H2O + alpha,alpha-Trehalose 6-phosphate → phosphate + Trehalose  (cytosol)
   Genes: HMPREF9456_RS11000

13. Alpha, Alpha-Trehalase, EC 3.2.1.28
   H2O + Trehalose → 2 D-glucose  (cytosol)
   Genes: HMPREF9456_RS12745

Genes: HMPREF9456_RS05315, HMPREF9456_RS05460, HMPREF9456_RS07420, HMPREF9456_RS05475, HMPREF9456_RS08730, HMPREF9456_RS05735, HMPREF9456_RS01625, HMPREF9456_RS15675, HMPREF9456_RS15260, glgP, HMPREF9456_RS12290, HMPREF9456_RS12695, HMPREF9456_RS00885, HMPREF9456_RS11000, HMPREF9456_RS12745